Pathway: Phosphonate and phosphinate metabolism - Acinetobacter lactucae
KEGG pathway alc00440
Organism: Acinetobacter lactucae (Prokaryotes > Bacteria > other Gammaproteobacteria > Acinetobacter)
Derived from the reference map by orthology, which does not show that the pathway is active here.
Class: Metabolism > Metabolism of other amino acids

Natural products containing carbon-phosphorous bonds, so-called C-P compounds, are derivatives of phosphonate and phosphinate with substitution of alkyl group for hydrogen of phosphorus-hydrogen bonds. C-P compounds have been found in many organisms, but only protists and bacteria, mostly Actinobacteria, have biosynthetic capacity. A common reaction in the biosynthetic pathway is C-P bond forming reaction from phosphoenolpyruvate (PEP) to phosphonopyruvate (PnPy) catalyzed by PEP phosphomutase. 2-Aminoethylphosphonate (AEP) is the most abundant C-P compound in the natural world. AEP derivatives include phosphonoprotein, phosphonoglycan, and phosphonolipid. Other known C-P compounds are bioactive substances used in medicine (antibiotics) and agriculture (herbicide) such as fosfomycin, FR-33289, rhizocticin, and bialaphos.

Reactions:
* Phosphonoacetaldehyde => Acetaldehyde. Phosphonoacetaldehyde + H2O <=> Acetaldehyde + Orthophosphate (R00747, EC 3.11.1.1). Catalysed by phosphonoacetaldehyde hydrolase: OTEC02_11460.
* 2-Aminoethylphosphonate => Phosphonoacetaldehyde. 2-Aminoethylphosphonate + Pyruvate <=> Phosphonoacetaldehyde + L-Alanine (R04152, EC 2.6.1.37). Catalysed by 2-aminoethylphosphonate-pyruvate transaminase: OTEC02_11465.
* N-Monomethyl-2-aminoethylphosphonate => Phosphonoacetaldehyde. N-Monomethyl-2-aminoethylphosphonate + Oxygen + H2O <=> Phosphonoacetaldehyde + Methylamine + Hydrogen peroxide (R13384, EC 1.5.3.27). Catalysed by 2-(methylaminoethyl)phosphonate oxidase: OTEC02_11470.
* 2-Aminoethylphosphonate => Phosphonoacetaldehyde. 2-Aminoethylphosphonate + Oxygen + H2O <=> Phosphonoacetaldehyde + Ammonia + Hydrogen peroxide (R13389, EC 1.5.3.27). Catalysed by 2-(methylaminoethyl)phosphonate oxidase: OTEC02_11470.
